Organism: Zostera marina
Source: MapMan bin assignment (PLAZA 5.0)

Genes assigned to this bin (1):
- Zosma03g15000

MapMan bin: RNA biosynthesis > RNA polymerase II-dependent transcription > transcription elongation > SPT6-IWS1 transcription elongation complex > component SPT6
Identifier: 15.3.5.4.1
Parent bin: RNA biosynthesis > RNA polymerase II-dependent transcription > transcription elongation > SPT6-IWS1 transcription elongation complex
